CMP-3-deoxy-D-manno-octulosonate biosynthesis in Photobacterium proteolyticum

Class: Nucleotide-sugar biosynthesis. Proteins placed by automatic annotation (unreviewed entries).

Sub-pathway: CMP-3-deoxy-D-manno-octulosonate from 3-deoxy-D-manno-octulosonate and CTP
Step 1 of 1: 3-deoxy-manno-octulosonate cytidylyltransferase (EC 2.7.7.38). Genes: kdsB (BIT28_21920, A0A1Q9GG71)
  3-deoxy-alpha-D-manno-oct-2-ulosonate + CTP = CMP-3-deoxy-beta-D-manno-octulosonate + diphosphate [RHEA:23448]
